Organism: Roseovarius bejariae. Proteins placed by automatic annotation (unreviewed entries).

Member: 4-hydroxybenzoate polyprenyltransferase (EC 2.5.1.39). Genes: ubiA (FDP25_07800, A0A844D284)
  all-trans-octaprenyl diphosphate + 4-hydroxybenzoate = 4-hydroxy-3-(all-trans-octaprenyl)benzoate + diphosphate [RHEA:27782]
Member: 2-methoxy-6-polyprenyl-1,4-benzoquinol methylase (EC 2.1.1.201); demethylmenaquinone methyltransferase (EC 2.1.1.163). Genes: ubiE (FDP25_08335, A0A844CZJ5)
  a 2-methoxy-6-(all-trans-polyprenyl)benzene-1,4-diol + S-adenosyl-L-methionine = a 5-methoxy-2-methyl-3-(all-trans-polyprenyl)benzene-1,4-diol + S-adenosyl-L-homocysteine + H(+) [RHEA:28286]
  a 2-demethylmenaquinol + S-adenosyl-L-methionine = a menaquinol + S-adenosyl-L-homocysteine + H(+) [RHEA:42640]
Member: 3-demethylubiquinol 3-O-methyltransferase (EC 2.1.1.64); 2-polyprenyl-6-hydroxyphenol methylase (EC 2.1.1.222). Genes: ubiG (FDP25_09090, A0A844D143)
  a 3-demethylubiquinol + S-adenosyl-L-methionine = a ubiquinol + S-adenosyl-L-homocysteine + H(+) [RHEA:44380]
  a 3-(all-trans-polyprenyl)benzene-1,2-diol + S-adenosyl-L-methionine = a 2-methoxy-6-(all-trans-polyprenyl)phenol + S-adenosyl-L-homocysteine + H(+) [RHEA:31411]
Other members. Genes: ubiU (FDP25_04540, A0A844CMK0), FDP25_14205 (A0A844CMM2), ubiB (FDP25_08340, A0A844CPN2), ubiV (FDP25_04535, A0A844CX72), FDP25_05035 (A0A844CYT6)

Pathway: ubiquinone biosynthesis (cofactor biosynthesis) in Roseovarius bejariae.
